Organism: Manihot esculenta
Source: MapMan bin assignment (MapMan store resource 540)

Genes assigned to this bin (2):
- LOC110615986 (protein CASP)
- LOC110626842 (protein CASP)

MapMan bin: Vesicle trafficking > multi-pathway trafficking regulation > vesicle tethering > Golgin-mediated tethering > golgin (CASP)
Identifier: 22.5.2.10.2
Parent bin: Vesicle trafficking > multi-pathway trafficking regulation > vesicle tethering > Golgin-mediated tethering
